Organism: Marinobacter gudaonensis. Proteins placed by automatic annotation (unreviewed entries).

Sub-pathway: CDP-diacylglycerol from sn-glycerol 3-phosphate
Step 1 of 3: glycerol-3-phosphate 1-O-acyltransferase (EC 2.3.1.15). Genes: plsB (SAMN04488073_2764, A0A1I6HM41)
  sn-glycerol 3-phosphate + an acyl-CoA = a 1-acyl-sn-glycero-3-phosphate + CoA [RHEA:15325]
Step 2 of 3: 1-acylglycerol-3-phosphate O-acyltransferase (EC 2.3.1.51). Genes: SAMN04488073_1800 (A0A1I6GYQ3), SAMN04488073_1870 (A0A1I6GZU3)
  a 1-acyl-sn-glycero-3-phosphate + an acyl-CoA = a 1,2-diacyl-sn-glycero-3-phosphate + CoA [RHEA:19709]
Step 3 of 3: phosphatidate cytidylyltransferase (EC 2.7.7.41). Genes: SAMN04488073_3138 (A0A1I6HVH5)
  a 1,2-diacyl-sn-glycero-3-phosphate + CTP + H(+) = a CDP-1,2-diacyl-sn-glycerol + diphosphate [RHEA:16229]

Pathway: CDP-diacylglycerol biosynthesis (phospholipid metabolism) in Marinobacter gudaonensis.
